AGORA2 Gemmiger formicilis ERR2221191: Exchange/demand reaction
Organism: Gemmiger formicilis ERR2221191
119 reactions and 108 genes.
Reactions are grouped by the subsystem they have in other AGORA2 strains.

1. Demand for ATP, Cytosolic
   ATP + H2O → ADP + H+ + phosphate  (cytoplasm)

2. DNA replication
   → DNA replication  (cytoplasm)
   Genes: unknown gene and ERR2221191.contigs.RAST.CDS.1206 and (ERR2221191.contigs.RAST.CDS.1439 or ERR2221191.contigs.RAST.CDS.2745) and unknown gene and ERR2221191.contigs.RAST.CDS.2026 and unknown gene and (ERR2221191.contigs.RAST.CDS.850 or ERR2221191.contigs.RAST.CDS.2059 or ERR2221191.contigs.RAST.CDS.2542 or ERR2221191.contigs.RAST.CDS.962 or ERR2221191.contigs.RAST.CDS.1486) and ERR2221191.contigs.RAST.CDS.3109 and (ERR2221191.contigs.RAST.CDS.2115 or ERR2221191.contigs.RAST.CDS.1966) and ERR2221191.contigs.RAST.CDS.3110 and (ERR2221191.contigs.RAST.CDS.2865 or ERR2221191.contigs.RAST.CDS.2092) and ERR2221191.contigs.RAST.CDS.2154 and (ERR2221191.contigs.RAST.CDS.1210 or ERR2221191.contigs.RAST.CDS.532) and ERR2221191.contigs.RAST.CDS.1939 and ERR2221191.contigs.RAST.CDS.26 and ERR2221191.contigs.RAST.CDS.1006 and ERR2221191.contigs.RAST.CDS.1008 and ERR2221191.contigs.RAST.CDS.3026 and ERR2221191.contigs.RAST.CDS.3084 and ERR2221191.contigs.RAST.CDS.1002 and ERR2221191.contigs.RAST.CDS.3027 and ERR2221191.contigs.RAST.CDS.3120 and ERR2221191.contigs.RAST.CDS.1000

3. Protein biosynthesis
   → Protein biosynthesis  (cytoplasm)
   Genes: ERR2221191.contigs.RAST.CDS.2672 and ERR2221191.contigs.RAST.CDS.364 and ERR2221191.contigs.RAST.CDS.2427 and ERR2221191.contigs.RAST.CDS.2674 and unknown gene and ERR2221191.contigs.RAST.CDS.2275 and ERR2221191.contigs.RAST.CDS.2667 and ERR2221191.contigs.RAST.CDS.670 and ERR2221191.contigs.RAST.CDS.1223 and ERR2221191.contigs.RAST.CDS.2692 and ERR2221191.contigs.RAST.CDS.2559 and ERR2221191.contigs.RAST.CDS.2665 and ERR2221191.contigs.RAST.CDS.2677 and ERR2221191.contigs.RAST.CDS.2884 and ERR2221191.contigs.RAST.CDS.1376 and ERR2221191.contigs.RAST.CDS.2008 and ERR2221191.contigs.RAST.CDS.2688 and ERR2221191.contigs.RAST.CDS.2062 and ERR2221191.contigs.RAST.CDS.2668 and ERR2221191.contigs.RAST.CDS.3144 and ERR2221191.contigs.RAST.CDS.2670 and ERR2221191.contigs.RAST.CDS.1964 and ERR2221191.contigs.RAST.CDS.1919 and ERR2221191.contigs.RAST.CDS.2663 and ERR2221191.contigs.RAST.CDS.2207 and ERR2221191.contigs.RAST.CDS.2254 and ERR2221191.contigs.RAST.CDS.2664 and ERR2221191.contigs.RAST.CDS.3122 and ERR2221191.contigs.RAST.CDS.2666 and ERR2221191.contigs.RAST.CDS.2447 and ERR2221191.contigs.RAST.CDS.2051 and ERR2221191.contigs.RAST.CDS.1862 and ERR2221191.contigs.RAST.CDS.493 and unknown gene and ERR2221191.contigs.RAST.CDS.1440 and ERR2221191.contigs.RAST.CDS.2679 and ERR2221191.contigs.RAST.CDS.3107 and ERR2221191.contigs.RAST.CDS.2885 and unknown gene and ERR2221191.contigs.RAST.CDS.1231 and ERR2221191.contigs.RAST.CDS.1199 and ERR2221191.contigs.RAST.CDS.2671 and ERR2221191.contigs.RAST.CDS.2662 and ERR2221191.contigs.RAST.CDS.198 and ERR2221191.contigs.RAST.CDS.2676 and ERR2221191.contigs.RAST.CDS.2233 and ERR2221191.contigs.RAST.CDS.2255 and ERR2221191.contigs.RAST.CDS.1991 and ERR2221191.contigs.RAST.CDS.2235 and ERR2221191.contigs.RAST.CDS.2661 and ERR2221191.contigs.RAST.CDS.2557 and ERR2221191.contigs.RAST.CDS.2010 and ERR2221191.contigs.RAST.CDS.2690 and ERR2221191.contigs.RAST.CDS.2669 and ERR2221191.contigs.RAST.CDS.999 and ERR2221191.contigs.RAST.CDS.2678 and ERR2221191.contigs.RAST.CDS.669 and ERR2221191.contigs.RAST.CDS.1217 and ERR2221191.contigs.RAST.CDS.2675 and ERR2221191.contigs.RAST.CDS.2687 and ERR2221191.contigs.RAST.CDS.1438 and ERR2221191.contigs.RAST.CDS.2163 and ERR2221191.contigs.RAST.CDS.2203 and ERR2221191.contigs.RAST.CDS.2673 and ERR2221191.contigs.RAST.CDS.1378 and ERR2221191.contigs.RAST.CDS.1216 and ERR2221191.contigs.RAST.CDS.2680 and ERR2221191.contigs.RAST.CDS.2421 and unknown gene and ERR2221191.contigs.RAST.CDS.1859 and unknown gene and ERR2221191.contigs.RAST.CDS.2689 and ERR2221191.contigs.RAST.CDS.2681 and ERR2221191.contigs.RAST.CDS.2052 and ERR2221191.contigs.RAST.CDS.2202 and unknown gene and ERR2221191.contigs.RAST.CDS.2201

4. RNA transcription
   → RNA transcription  (cytoplasm)
   Genes: unknown genes and ERR2221191.contigs.RAST.CDS.2057 and ERR2221191.contigs.RAST.CDS.2185 and ERR2221191.contigs.RAST.CDS.998 and ERR2221191.contigs.RAST.CDS.2171 and ERR2221191.contigs.RAST.CDS.1207 and unknown gene and ERR2221191.contigs.RAST.CDS.2691 and ERR2221191.contigs.RAST.CDS.2272 and ERR2221191.contigs.RAST.CDS.2058 and unknown gene and ERR2221191.contigs.RAST.CDS.2056

Boundary reactions, cytoplasm, leaves the system: 4-Hydroxy-benzyl alcohol; 5-deoxyribose; Hydroquinone.

Boundary reactions, cytoplasm, both ways: 4,5-dihydroxy-2,3-pentanedione; Produced biomass; Peptidoglycan polymer (n-1 subunits).

Boundary reactions, extracellular, both ways: meso-2,6-Diaminoheptanedioate; Acetate; N-acetyl-D-glucosamine; Adenosylcobalamin; D-alanine; L-alanine; L-alanyl-L-aspartate; L-alanyl-L-glutamine; L-alanyl-L-glutamate; L-alanylglycine; L-alanyl-L-histidine; L-alanyl-L-leucine; L-alanyl-L-threonine; L-arabinose; Arabinotriose; Arbutin; L-arginine; Biotin; Butyrate; calcium(2+); Cob(I)alamin; Cob(II)alamin; Cadmium; L-cysteinylglycine; Chloride; Carbon dioxide; Co2+; chromate; Cu2+; laurate; 2-deoxy-D-ribose; Fe2+; Fe3+; Folate; Formate; D-Fructose; Fumarate; D-Galactose; galactitol; D-Glucosamine; D-glucose; L-glutamine; Glycine; Glycyl-L-asparagine; Glycyl-L-aspartate; Glycerol 3-phosphate; Gly-Cys; Glycyl-L-glutamine; Glycyl-L-glutamate; Glycylleucine; Glycyl-L-methionine; Glycylphenylalanine; Glycylproline; Glycyl-L-tyrosine; proton; Water; Hg2+; Hypoxanthine; L-isoleucine; potassium; D-lactate; L-leucine; Maltose; Maltohexaose; maltotriose; D-Mannose; Melibiose; D-Methionine; L-methionine; L-methionyl-L-alanine; L-methionine-R-sulfoxide; L-Methionine Sulfoxide; magnesium; Mn2+; D-Mannitol; Menaquinone 7; Sodium; Ammonium; NMN; Nitrate; O2; octadecanoate (n-C18:0); Ornithine; Lead; L-phenylalanine; Protoheme; hydrogenphosphate; (R)-Pantothenate; L-proline; Putrescine; D-ribose; Riboflavin; Salicin; D-glucitol; Siroheme; sulfate; Spermidine; Succinate; Sucrose; Taurine; Thiamin; Thymidine; Trehalose; L-tryptophan; tetradecanoate (n-C14:0); L-tyrosine; uracil; L-valine; Zinc.

Genes: ERR2221191.contigs.RAST.CDS.1206, ERR2221191.contigs.RAST.CDS.1439, ERR2221191.contigs.RAST.CDS.2745, ERR2221191.contigs.RAST.CDS.2026, ERR2221191.contigs.RAST.CDS.850, ERR2221191.contigs.RAST.CDS.2059, ERR2221191.contigs.RAST.CDS.2542, ERR2221191.contigs.RAST.CDS.962, ERR2221191.contigs.RAST.CDS.1486, ERR2221191.contigs.RAST.CDS.3109, ERR2221191.contigs.RAST.CDS.2115, ERR2221191.contigs.RAST.CDS.1966, ERR2221191.contigs.RAST.CDS.3110, ERR2221191.contigs.RAST.CDS.2865, ERR2221191.contigs.RAST.CDS.2092, ERR2221191.contigs.RAST.CDS.2154, ERR2221191.contigs.RAST.CDS.1210, ERR2221191.contigs.RAST.CDS.532, ERR2221191.contigs.RAST.CDS.1939, ERR2221191.contigs.RAST.CDS.26, ERR2221191.contigs.RAST.CDS.1006, ERR2221191.contigs.RAST.CDS.1008, ERR2221191.contigs.RAST.CDS.3026, ERR2221191.contigs.RAST.CDS.3084, ERR2221191.contigs.RAST.CDS.1002, ERR2221191.contigs.RAST.CDS.3027, ERR2221191.contigs.RAST.CDS.3120, ERR2221191.contigs.RAST.CDS.1000, ERR2221191.contigs.RAST.CDS.2672, ERR2221191.contigs.RAST.CDS.364, ERR2221191.contigs.RAST.CDS.2427, ERR2221191.contigs.RAST.CDS.2674, ERR2221191.contigs.RAST.CDS.2275, ERR2221191.contigs.RAST.CDS.2667, ERR2221191.contigs.RAST.CDS.670, ERR2221191.contigs.RAST.CDS.1223, ERR2221191.contigs.RAST.CDS.2692, ERR2221191.contigs.RAST.CDS.2559, ERR2221191.contigs.RAST.CDS.2665, ERR2221191.contigs.RAST.CDS.2677, ERR2221191.contigs.RAST.CDS.2884, ERR2221191.contigs.RAST.CDS.1376, ERR2221191.contigs.RAST.CDS.2008, ERR2221191.contigs.RAST.CDS.2688, ERR2221191.contigs.RAST.CDS.2062, ERR2221191.contigs.RAST.CDS.2668, ERR2221191.contigs.RAST.CDS.3144, ERR2221191.contigs.RAST.CDS.2670, ERR2221191.contigs.RAST.CDS.1964, ERR2221191.contigs.RAST.CDS.1919, ERR2221191.contigs.RAST.CDS.2663, ERR2221191.contigs.RAST.CDS.2207, ERR2221191.contigs.RAST.CDS.2254, ERR2221191.contigs.RAST.CDS.2664, ERR2221191.contigs.RAST.CDS.3122, ERR2221191.contigs.RAST.CDS.2666, ERR2221191.contigs.RAST.CDS.2447, ERR2221191.contigs.RAST.CDS.2051, ERR2221191.contigs.RAST.CDS.1862, ERR2221191.contigs.RAST.CDS.493, ERR2221191.contigs.RAST.CDS.1440, ERR2221191.contigs.RAST.CDS.2679, ERR2221191.contigs.RAST.CDS.3107, ERR2221191.contigs.RAST.CDS.2885, ERR2221191.contigs.RAST.CDS.1231, ERR2221191.contigs.RAST.CDS.1199, ERR2221191.contigs.RAST.CDS.2671, ERR2221191.contigs.RAST.CDS.2662, ERR2221191.contigs.RAST.CDS.198, ERR2221191.contigs.RAST.CDS.2676, ERR2221191.contigs.RAST.CDS.2233, ERR2221191.contigs.RAST.CDS.2255, ERR2221191.contigs.RAST.CDS.1991, ERR2221191.contigs.RAST.CDS.2235, ERR2221191.contigs.RAST.CDS.2661, ERR2221191.contigs.RAST.CDS.2557, ERR2221191.contigs.RAST.CDS.2010, ERR2221191.contigs.RAST.CDS.2690, ERR2221191.contigs.RAST.CDS.2669, ERR2221191.contigs.RAST.CDS.999, ERR2221191.contigs.RAST.CDS.2678, ERR2221191.contigs.RAST.CDS.669, ERR2221191.contigs.RAST.CDS.1217, ERR2221191.contigs.RAST.CDS.2675, ERR2221191.contigs.RAST.CDS.2687, ERR2221191.contigs.RAST.CDS.1438, ERR2221191.contigs.RAST.CDS.2163, ERR2221191.contigs.RAST.CDS.2203, ERR2221191.contigs.RAST.CDS.2673, ERR2221191.contigs.RAST.CDS.1378, ERR2221191.contigs.RAST.CDS.1216, ERR2221191.contigs.RAST.CDS.2680, ERR2221191.contigs.RAST.CDS.2421, ERR2221191.contigs.RAST.CDS.1859, ERR2221191.contigs.RAST.CDS.2689, ERR2221191.contigs.RAST.CDS.2681, ERR2221191.contigs.RAST.CDS.2052, ERR2221191.contigs.RAST.CDS.2202, ERR2221191.contigs.RAST.CDS.2201, ERR2221191.contigs.RAST.CDS.2057, ERR2221191.contigs.RAST.CDS.2185, ERR2221191.contigs.RAST.CDS.998, ERR2221191.contigs.RAST.CDS.2171, ERR2221191.contigs.RAST.CDS.1207, ERR2221191.contigs.RAST.CDS.2691, ERR2221191.contigs.RAST.CDS.2272, ERR2221191.contigs.RAST.CDS.2058, ERR2221191.contigs.RAST.CDS.2056